Cytoskeleton organisation > microfilament network > actin filament protein
Magnolia biondii, MapMan bin assignment (PLAZA 5.0)

Identifier: 20.2.1
Parent bin: Cytoskeleton organisation > microfilament network

Genes assigned to this bin (7):
MBI06_g15027_MAGBIO, MBI08_g23099_MAGBIO, MBI09_g03511_MAGBIO, MBI09_g03514_MAGBIO, MBI09_g34767_MAGBIO, MBI17_g20180_MAGBIO, MBI19_g05290_MAGBIO
